A KEGG organism pathway
Organism: Megalopta genalis (Eukaryotes > Animals > Insects > Hymenoptera)
The steps and any description are KEGG's general ones. This genome's genes are matched to them by orthology.

## Genes
Roc1a (117217818): RING-box protein 1A [K03868; EC 2.3.2.32]
Cul4 (117225145): cullin-4A [K10609]
pic (117221372): DNA damage-binding protein 1 [K10610]
Xpc (117222630): DNA repair protein complementing XP-C cells homolog isoform X1 [K10838]
Rad23 (117223892): UV excision repair protein RAD23 homolog A [K10839]
117217886: DNA excision repair protein ERCC-6-like isoform X1 [K10841]
RpII215 (117220456): DNA-directed RNA polymerase II subunit RPB1-like [K03006; EC 2.7.7.6]
117225271: DNA-directed RNA polymerase II subunit RPB1-like [K03006; EC 2.7.7.6]
RpII140 (117220551): DNA-directed RNA polymerase II subunit RPB2 [K03010; EC 2.7.7.6]
RpII33 (117220032): DNA-directed RNA polymerase II subunit RPB3 isoform X1 [K03011]
Rpb5 (117222901): DNA-directed RNA polymerases I, II, and III subunit RPABC1 [K03013]
RpII18 (117222900): DNA-directed RNA polymerases I, II, and III subunit RPABC2 [K03014]
Rpb7 (117220395): DNA-directed RNA polymerase II subunit RPB7 [K03015]
Rpb8 (117226729): DNA-directed RNA polymerases I, II, and III subunit RPABC3 [K03016]
RpII15 (117227480): DNA-directed RNA polymerase II subunit RPB9 [K03017]
117221450: DNA-directed RNA polymerases I, II, and III subunit RPABC5 [K03007]
117221453: DNA-directed RNA polymerases I, II, and III subunit RPABC5 [K03007]
117221454: DNA-directed RNA polymerases I, II, and III subunit RPABC5 [K03007]
Rpb10 (117221455): DNA-directed RNA polymerases I, II, and III subunit RPABC5 [K03007]
117228228: DNA-directed RNA polymerases I, II, and III subunit RPABC5 [K03007]
Rpb12 (117227056): DNA-directed RNA polymerases I, II, and III subunit RPABC4 [K03009]
Rpb11 (117218780): DNA-directed RNA polymerase II subunit RPB11 [K03008]
Polr2M (117228473): DNA-directed RNA polymerase II subunit GRINL1A isoform X1 [K21987]
Cdk7 (117218422): cyclin-dependent kinase 7 [K02202; EC 2.7.11.22, 2.7.11.23]
Mat1 (117228752): CDK-activating kinase assembly factor MAT1 [K10842]
CycH (117224695): cyclin-H [K06634]
hay (117229986): general transcription and DNA repair factor IIH helicase subunit XPB [K10843; EC 5.6.2.4]
Xpd (117224970): general transcription and DNA repair factor IIH helicase subunit XPD [K10844; EC 5.6.2.3]
Tfb5 (117227292): general transcription factor IIH subunit 5 [K10845]
Tfb1 (117229462): general transcription factor IIH subunit 1 [K03141]
117228666: general transcription factor IIH subunit 2-like [K03142]
Ssl1 (117228667): general transcription factor IIH subunit 2-like [K03142]
Tfb4 (117224411): general transcription factor IIH subunit 3 [K03143]
mrn (117222774): general transcription factor IIH subunit 4 isoform X1 [K03144]
mus201 (117219310): DNA repair protein complementing XP-G cells homolog [K10846]
Xpac (117229253): DNA repair protein complementing XP-A cells homolog [K10847]
RpA-70 (117219224): replication protein A 70 kDa DNA-binding subunit [K07466]
117223550: replication protein A 32 kDa subunit-like [K10739]
117229872: uncharacterized protein LOC117229872 isoform X1 [K10740]
mei-9 (117221897): DNA repair endonuclease XPF isoform X1 [K10848; EC 3.1.-.-]
Ercc1 (117218172): DNA excision repair protein ERCC-1 [K10849]
PolD1 (117227904): DNA polymerase delta catalytic subunit [K02327; EC 2.7.7.7]
117224554: DNA polymerase delta small subunit-like isoform X1 [K02328]
117226655: DNA polymerase delta small subunit-like [K02328]
117228573: DNA polymerase delta subunit 3-like [K03504]
DNApol-epsilon255 (117220098): DNA polymerase epsilon catalytic subunit A [K02324; EC 2.7.7.7]
DNApol-epsilon58 (117218351): DNA polymerase epsilon subunit 2 [K02325; EC 2.7.7.7]
Chrac-14 (117228554): DNA polymerase epsilon subunit 3 [K02326; EC 2.7.7.7]
PolE4 (117217902): DNA polymerase epsilon subunit 4-like [K03506; EC 2.7.7.7]
117222646: proliferating cell nuclear antigen-like [K04802]
117223500: proliferating cell nuclear antigen [K04802]
Gnf1 (117218335): replication factor C subunit 1 [K10754]
RfC4 (117220307): replication factor C subunit 2 [K10755]
117229817: replication factor C subunit 4 isoform X1 [K10755]
RfC38 (117226395): replication factor C subunit 3 [K10756]
RfC3 (117229807): replication factor C subunit 5 [K10756]
DNAlig1 (117217912): DNA ligase 1 isoform X1 [K10747; EC 6.5.1.1, 6.5.1.6, 6.5.1.7]

Name of this pathway: Nucleotide excision repair - Megalopta genalis
KEGG pathway mgen03420
Class: Genetic Information Processing > Replication and repair
